Lipopolysaccharide Biosynthesis / Recycling in Sulfurospirillum deleyianum DSM 6946
Subsystem of EMBL GEMs Sulfurospirillum deleyianum DSM 6946, a genome-scale metabolic model of Sulfurospirillum deleyianum DSM 6946. It holds 35 reactions and 17 genes.
The model file names no subsystems; reactions are grouped by the subsystem or pathway that their identifiers have in BiGG, VMH, KEGG or MetaCyc, so a group may be only a fragment of its pathway.

1. 3-deoxy -D-manno-octulosonic -acid 8-phosphate synthase (KDOPS), EC 2.5.1.55
   D-Arabinose 5-phosphate + H2O + Phosphoenolpyruvate → 3-Deoxy-D-manno-octulosonate 8-phosphate + Phosphate  (cytosol)
   Genes: WP_012857515.1

2. 3-deoxy-manno-octulosonate-8-phosphatase (KDOPP), EC 3.1.3.45
   H2O + 3-Deoxy-D-manno-octulosonate 8-phosphate → 3-Deoxy-D-manno-2-octulosonate + Phosphate  (cytosol)
   Genes: WP_012856466.1

3. Sedoheptulose 7-phosphate isomerase (S7PI), EC 5.3.1.28
   Sedoheptulose 7-phosphate → D-Glycero-D-manno-heptose 7-phosphate  (cytosol)
   Genes: WP_012857577.1

4. D-glycero-D-manno-heptose 7-phosphate kinase (GMHEPK)
   ATP + D-Glycero-D-manno-heptose 7-phosphate → ADP + D-Glycero-D-manno-heptose 1,7-bisphosphate + H+  (cytosol)
   Genes: WP_012856954.1 or WP_012857578.1

5. D-glycero-D-manno-heptose 1,7-bisphosphate phosphatase (GMHEPPA)
   D-Glycero-D-manno-heptose 1,7-bisphosphate + H2O → D-Glycero-D-manno-heptose 1-phosphate + Phosphate  (cytosol)
   Genes: WP_012857580.1

6. D-glycero-D-manno-hepose 1-phosphate adenyltransferase (GMHEPAT), EC 2.7.7.70
   ATP + D-Glycero-D-manno-heptose 1-phosphate + H+ → ADP-D-glycero-D-manno-heptose + Diphosphate  (cytosol)
   Genes: WP_012856954.1 or WP_012857578.1

7. ADP-D-glycero-D-manno-heptose epimerase (AGMHE), EC 5.1.3.20
   ADP-D-glycero-D-manno-heptose → ADP-L-glycero-D-manno-heptose  (cytosol)
   Genes: WP_012857579.1

8. Heptosyltransferase I (LPS core synthesis) (HEPT1), EC 2.4
   ADP-L-glycero-D-manno-heptose + KDO(2)-lipid (A) → ADP + H+ + Heptosyl-kdo2-lipidA  (cytosol)

9. Heptosyltransferase II (LPS core synthesis) (HEPT2), EC 2
   ADP-L-glycero-D-manno-heptose + Heptosyl-kdo2-lipidA → ADP + H+ + Heptosyl-heptosyl-kdo2-lipidA  (cytosol)
   Genes: WP_012857570.1

10. Glucosyltransferase (LPS core synthesis) (glucosyl-(1->4Hep1)-heptosyl-(1->3)-heptosyl-(1->5)-kdo2-lipidA) (GLCTR4)
   Heptosyl-heptosyl-kdo2-lipidA + UDPglucose → H+ + UDP + Glucosyl-heptosyl-heptosyl-kdo2-lipidA  (cytosol)
   Genes: WP_012857568.1

11. Heptosyltransferase (LPS core synthesis) (heptosyl-(1->3Hep2)-glucosyl-(1->4Hep1)-heptosyl-(1->3)-heptosyl-(1->5)-kdo2-lipidA) (HEPT5)
   ADP-L-glycero-D-manno-heptose + Glucosyl-heptosyl-heptosyl-kdo2-lipidA → ADP + H+ + Heptosyl-glucosyl-heptosyl-heptosyl-kdo2-lipidA  (cytosol)

12. Geobacter metallireucens modelified lipid A transport via ABC system (periplasm) (GM1LIPAabcpp)
   ATP [cytosol] + H2O [cytosol] + Heptosyl-glucosyl-heptosyl-heptosyl-kdo2-lipidA [cytosol] → ADP [cytosol] + H+ [cytosol] + Phosphate [cytosol] + Heptosyl-glucosyl-heptosyl-heptosyl-kdo2-lipidA [periplasm]
   Genes: WP_012856838.1

13. 4-amino-4-deoxy-L-arabinotransferase (LPS lipid A modification, periplasmic face of membrane)) (LA4NTGM1pp)
   Undecaprenyl phosphate-4-amino-4-deoxy-L-arabinose + Heptosyl-glucosyl-heptosyl-heptosyl-kdo2-lipidA → Undecaprenyl phosphate + 4-Amino-4-deoxy-L-arabinose modified core oligosaccharide lipid A (G. metallireducens, variant 1)  (periplasm)

14. G. metallireducens core lipid A transport via ABC system (periplasm to extracellular) (GM1LIPAabctex)
   ATP [cytosol] + H2O [cytosol] + 4-Amino-4-deoxy-L-arabinose modified core oligosaccharide lipid A (G. metallireducens, variant 1) [periplasm] → ADP [cytosol] + H+ [cytosol] + Phosphate [cytosol] + 4-Amino-4-deoxy-L-arabinose modified core oligosaccharide lipid A (G. metallireducens, variant 1) [extracellular space]

15. Undecaprenyl phosphate transport (cytoplasm to periplasm) (UDCPPtppi)
   Undecaprenyl phosphate [periplasm] → Undecaprenyl phosphate [cytosol]

16. Galactosyltransferase LPS O antigen biosynthesis (OGLT)
   Undecaprenyl phosphate + UDPgalactose → UMP + Undecaprenyl-diphosphate-galactose  (cytosol)

17. Rhamnosyl transferase LPS O antigen biosynthesis (ORLT)
   DTDP-L-rhamnose + Undecaprenyl-diphosphate-galactose → DTDP + H+ + Undecaprenyl-diphosphate-galactose-rhamnose  (cytosol)

18. Mannosyl transferase LPS O antigen biosynthesis (OMLT)
   GDP-D-mannose + Undecaprenyl-diphosphate-galactose-rhamnose → GDP + H+ + Undecaprenyl-diphosphate-galactose-rhamnose-mannose  (cytosol)

19. Abequosyl transferase LPS O antigen biosynthesis (OALT)
   Undecaprenyl-diphosphate-galactose-rhamnose-mannose + CDP-abequose → CDP + H+ + Undecaprenyl diphosphate galactose-rhamnose-mannose-abequose  (cytosol)

20. UDP-N-acetylglucosamine acyltransferase (UAGAAT), EC 2.3.1.129
   (R)-3-Hydroxytetradecanoyl-[acyl-carrier protein] + UDP-N-acetyl-D-glucosamine ⇌ Acyl carrier protein + UDP-3-O-(3-hydroxytetradecanoyl)-N-acetylglucosamine  (cytosol)
   Genes: WP_012855989.1 or (WP_012855989.1 and WP_012857599.1)

21. UDP-3-O-acetylglucosamine deacetylase (UHGADA), EC 3.5.1.108
   H2O + UDP-3-O-(3-hydroxytetradecanoyl)-N-acetylglucosamine → Acetate + UDP-3-O-(3-hydroxytetradecanoyl)-D-glucosamine  (cytosol)

22. UDP-3-O-(3-hydroxymyristoyl)glucosamine acyltransferase (U23GAAT), EC 2.3.1.191
   (R)-3-Hydroxytetradecanoyl-[acyl-carrier protein] + UDP-3-O-(3-hydroxytetradecanoyl)-D-glucosamine → Acyl carrier protein + H+ + UDP-2,3-bis(3-hydroxytetradecanoyl)glucosamine  (cytosol)

23. Lipid A disaccaride synthase (LPADSS), EC 2.4.1.182
   2,3-Bis(3-hydroxytetradecanoyl)-beta-D-glucosaminyl 1-phosphate + UDP-2,3-bis(3-hydroxytetradecanoyl)glucosamine → H+ + Lipid A Disaccharide + UDP  (cytosol)

24. Tetraacyldisaccharide 4'kinase (TDSK), EC 2.7.1.130
   ATP + Lipid A Disaccharide → ADP + H+ + 2,3,2'3'-Tetrakis(beta-hydroxymyristoyl)-D-glucosaminyl-1,6-beta-D-glucosamine 1,4'-bisphosphate  (cytosol)
   Genes: WP_049767070.1

25. 3-deoxy-D-manno-octulosonic acid transferase (MOAT), EC 2.4.99.12
   CMP-3-deoxy-D-manno-octulosonate + 2,3,2'3'-Tetrakis(beta-hydroxymyristoyl)-D-glucosaminyl-1,6-beta-D-glucosamine 1,4'-bisphosphate → CMP + H+ + KDO-lipid IV(A)  (cytosol)

26. 3-deoxy-D-manno-octulosonic acid transferase (MOAT2), EC 2.4.99.13
   CMP-3-deoxy-D-manno-octulosonate + KDO-lipid IV(A) → CMP + H+ + KDO(2)-lipid IV(A)  (cytosol)

27. Endotoxin Synthesis (lauroyl transferase) (EDTXS1), EC 2.3.1.241
   Dodecanoyl-ACP (n-C12:0ACP) + KDO(2)-lipid IV(A) → Acyl carrier protein + KDO(2)-lipid IV(A) with laurate  (cytosol)

28. Endotoxin Synthesis (myristoyl transferase) (EDTXS2), EC 2.3.1.243
   KDO(2)-lipid IV(A) with laurate + Myristoyl-ACP (n-C14:0ACP) → Acyl carrier protein + KDO(2)-lipid (A)  (cytosol)

29. Lipid A transport via ABC system (periplasm) (LIPAabcpp)
   ATP [cytosol] + H2O [cytosol] + KDO(2)-lipid (A) [cytosol] → ADP [cytosol] + H+ [cytosol] + Phosphate [cytosol] + KDO(2)-lipid (A) [periplasm]
   Genes: WP_012856773.1 or WP_012856838.1

30. Phosphoethanolamine transferase (c-C16:1) (PETNT161pp)
   KDO(2)-lipid (A) + Phosphatidylethanolamine (dihexadec-9enoyl, n-C16:1) → 1,2-Diacyl-sn-glycerol (dihexadec-9-enoyl, n-C16:1) + Phosphoethanolamine KDO(2)-lipid (A)  (periplasm)
   Genes: WP_012857795.1

31. Phosphoethanolamine lipid A transport via vector (periplasm to extracellular) (ENLIPAtex)
   Phosphoethanolamine KDO(2)-lipid (A) [periplasm] → Phosphoethanolamine KDO(2)-lipid (A) [extracellular space]

32. UDP-sugar hydrolase (USHD), EC 3.6.1.54
   H2O + UDP-2,3-bis(3-hydroxytetradecanoyl)glucosamine → 2 H+ + 2,3-Bis(3-hydroxytetradecanoyl)-beta-D-glucosaminyl 1-phosphate + UMP  (cytosol)
   Genes: WP_012857645.1

33. UDP-glucuronate C-4'' decarboxylase (UDPGDC), EC 1.1.1.305
   Nicotinamide adenine dinucleotide + UDP-D-glucuronate → CO2 + Nicotinamide adenine dinucleotide - reduced + UDP-4-keto-pyranose  (cytosol)

34. UDP-4''-ketopentose:UDP-4-amino-4-deoxy-L-arabinose aminotransferase (UDPKAAT), EC 2.6.1.87
   L-Glutamate + UDP-4-keto-pyranose ⇌ 2-Oxoglutarate + Uridine 5''-diphospho-{beta}-4-deoxy-4-amino-L-arabinose  (cytosol)
   Genes: WP_012857966.1

35. Transport (cytoplasm to periplasm) (ULA4Ntppi)
   Undecaprenyl phosphate-4-amino-4-deoxy-L-arabinose [cytosol] → Undecaprenyl phosphate-4-amino-4-deoxy-L-arabinose [periplasm]

Genes: WP_012857579.1, WP_012857568.1, WP_012856838.1, WP_012856954.1, WP_012857578.1, WP_012857580.1, WP_012857570.1, WP_012856466.1, WP_012857515.1, WP_012856773.1, WP_012857795.1, WP_012857577.1, WP_049767070.1, WP_012855989.1, WP_012857599.1, WP_012857966.1, WP_012857645.1